Bacillus amyloliquefaciens V417
===============================

Carbohydrate-active enzymes of this genome, by CAZy family (locus or protein name [GenBank protein]).
Taxonomy ID: 1390
Lineage: cellular organisms; Bacteria; Bacillati; Bacillota; Bacilli; Caryophanales; Bacillaceae; Bacillus; Bacillus subtilis group; group; Bacillus amyloliquefaciens
Glycoside Hydrolases (GH) in 37 proteins; GlycosylTransferases (GT) in 40 proteins; Polysaccharide Lyases (PL) in 1 proteins; Carbohydrate Esterases (CE) in 8 proteins; Auxiliary Activitys (AA) in 1 proteins; Carbohydrate-Binding Modules (CBM) in 15 proteins

GH1
  BACIT_0506 [QEY88479.1]
  BACIT_1917 [QEY89818.1]
  BACIT_1412 [QEY89337.1]
  BACIT_1972 [QEY89871.1]
  BACIT_3757 [QEY91537.1]
GH3
  BACIT_1563 [QEY89482.1]
GH4
  BACIT_1988 [QEY89887.1]
  BACIT_0909 [QEY88858.1]
  BACIT_2881 [QEY90741.1]
GH5+CBM3
  BACIT_3901 [QEY91658.1]
GH13
  BACIT_1463 [QEY89386.1]
  BACIT_0949 [QEY88898.1]
  BACIT_2779 [QEY90650.1]
GH13+CBM26
  BACIT_1445 [QEY89368.1]
GH16
  BACIT_1934 [QEY89833.1]
GH23
  BACIT_0574 [QEY88539.1]
  BACIT_3816 [QEY91586.1]
GH26
  BACIT_1969 [QEY89868.1]
GH30
  BACIT_3758 [QEY91538.1]
  BACIT_3897 [QEY91654.1]
GH32
  BACIT_2408 [QEY90293.1]
GH43
  BACIT_3035 [QEY90893.1]
  BACIT_1913 [QEY89814.1]
GH43+CBM6
  BACIT_3896 [QEY91653.1]
GH43+CBM91
  BACIT_3982 (fragment) [QEY91737.1]
GH46
  BACIT_2631 [QEY90506.1]
GH51
  BACIT_3069 [QEY90923.1]
  BACIT_3044 [QEY90902.1]
GH53
  BACIT_0513 [QEY88484.1]
GH68
  BACIT_1788 [QEY89695.1]
GH73
  BACIT_2795 [QEY90666.1]
  BACIT_2290 [QEY90183.1]
GH126
  BACIT_1308 [QEY89237.1]
GH171
  BACIT_1564 [QEY89483.1]
GHnc
  BACIT_0905 [QEY88854.1]
GT1
  BACIT_0494 [QEY88467.1]
  BACIT_1145 [QEY89082.1]
  BACIT_3778 [QEY91556.1]
GT2
  BACIT_2431 [QEY90314.1]
  BACIT_2283 [QEY90176.1]
  BACIT_0997 [QEY88942.1]
  BACIT_0408 [QEY88383.1]
  BACIT_2051 [QEY89948.1]
  BACIT_2295 [QEY90186.1]
  BACIT_0870 [QEY88823.1]
  BACIT_0439 [QEY88414.1]
  BACIT_2428 [QEY90311.1]
  BACIT_2433 [QEY90316.1]
  BACIT_0990 [QEY88935.1]
  BACIT_2045 [QEY89942.1]
  BACIT_1305 [QEY89234.1]
  BACIT_2311 [QEY90202.1]
  BACIT_3727 [QEY91517.1]
GT4
  BACIT_1802 [QEY89709.1]
  BACIT_1799 [QEY89706.1]
  BACIT_2307 [QEY90198.1]
  BACIT_2427 [QEY90310.1]
  BACIT_2312 [QEY90203.1]
  BACIT_2429 [QEY90312.1]
  BACIT_3620 [QEY91426.1]
GT8
  BACIT_1999 (fragment) [QEY89898.1]
GT26
  BACIT_2292 [QEY90185.1]
GT28
  BACIT_0169 [QEY88156.1]
  BACIT_3679 [QEY91479.1]
GT51
  BACIT_2752 [QEY90625.1]
  BACIT_2105 [QEY90000.1]
  BACIT_0704 [QEY88665.1]
GT119
  BACIT_2030 [QEY89929.1]
  BACIT_0170 [QEY88157.1]
  BACIT_2200 [QEY90095.1]
  BACIT_0207 [QEY88194.1]
GT122
  BACIT_2430 [QEY90313.1]
GTnc
  BACIT_0998 [QEY88943.1]
  BACIT_2057 [QEY89954.1]
  BACIT_0996 [QEY88941.1]
PL1
  BACIT_1921 [QEY89822.1]
CE4
  BACIT_0924 [QEY88873.1]
  BACIT_1577 [QEY89494.1]
  BACIT_0756 [QEY88713.1]
  BACIT_0013 [QEY88012.1]
  BACIT_3248 [QEY91083.1]
CE7
  BACIT_1430 [QEY89353.1]
CE9
  BACIT_2364 [QEY90251.1]
CE14
  BACIT_3619 [QEY91425.1]
AA10
  BACIT_3962 [QEY91719.1]
CBM50
  BACIT_0309 [QEY88286.1]
  BACIT_0474 [QEY88447.1]
  BACIT_0451 [QEY88426.1]
  BACIT_3146 [QEY90991.1]
  BACIT_3558 [QEY91370.1]
CBM50+CBM50
  BACIT_0780 [QEY88737.1]
  BACIT_3809 [QEY91579.1]
CBM50+CBM50+CBM50+CBM50
  BACIT_3780 [QEY91558.1]
CBM50+CBM50+CBM50+CBM50+CBM50
  BACIT_0786 [QEY88743.1]
CBM50+CBM50+GH18
  BACIT_0395 [QEY88370.1]
  BACIT_1716 [QEY89629.1]